L-tryptophan degradation via kynurenine pathway in Heyndrickxia camelliae

Class: Amino-acid degradation. Proteins placed by automatic annotation (unreviewed entries).

Sub-pathway: L-kynurenine from L-tryptophan
Step 1 of 2: tryptophan 2,3-dioxygenase (EC 1.13.11.11). Genes: kynA (CWO92_20055, A0A2N3LFE1)
  L-tryptophan + O2 = N-formyl-L-kynurenine [RHEA:24536]
Step 2 of 2: arylformamidase (EC 3.5.1.9). Genes: kynB (CWO92_20050, A0A2N3LFH6)
  N-formyl-L-kynurenine + H2O = L-kynurenine + formate + H(+) [RHEA:13009]
